Fatty Acid Degradation in Vibrio splendidus
Subsystem of Vibrio_splendidus_S52_bc47_testmultiplegenomes (TheMEMOLab/SalmonMicrobialGenomeAtlas_SMGA), a genome-scale metabolic model of Vibrio splendidus. It holds 12 reactions and 8 genes.
The model file names no subsystems; reactions are grouped by the subsystem or pathway that their identifiers have in BiGG, VMH, KEGG or MetaCyc, so a group may be only a fragment of its pathway.

1. Acetyl CoA acetyl CoA C acetyltransferase, EC 2.3.1.9
   2 Acetyl-CoA → CoA + Acetoacetyl-CoA  (cytosol)
   Genes: Vibrio_splendidus_S52_bc47__testmultiplegenomes.RAST.CDS.3622 or (Vibrio_splendidus_S52_bc47__testmultiplegenomes.RAST.CDS.1032 or Vibrio_splendidus_S52_bc47__testmultiplegenomes.RAST.CDS.194 or Vibrio_splendidus_S52_bc47__testmultiplegenomes.RAST.CDS.3622)

2. S 3 Hydroxybutanoyl CoA NAD plus oxidoreductase, EC 1.1.1.211, 1.1.1.35
   NAD+ + (S)-3-Hydroxybutanoyl-CoA ⇌ H+ + NADH + Acetoacetyl-CoA  (cytosol)
   Genes: (Vibrio_splendidus_S52_bc47__testmultiplegenomes.RAST.CDS.1031 or Vibrio_splendidus_S52_bc47__testmultiplegenomes.RAST.CDS.193) or (Vibrio_splendidus_S52_bc47__testmultiplegenomes.RAST.CDS.1031 or Vibrio_splendidus_S52_bc47__testmultiplegenomes.RAST.CDS.193 or Vibrio_splendidus_S52_bc47__testmultiplegenomes.RAST.CDS.3714)

3. Palmitoyl CoA oxygen 2 oxidoreductase, EC 1.3.3.6, 1.3.8.9, 1.3.99.-
   H+ + FAD + Palmitoyl-CoA (n-C16:0CoA) ⇌ FADH2 + Trans-Hexadec-2-enoyl-CoA  (cytosol)
   Genes: Vibrio_splendidus_S52_bc47__testmultiplegenomes.RAST.CDS.2980 or Vibrio_splendidus_S52_bc47__testmultiplegenomes.RAST.CDS.1823

4. Glutaryl CoA acceptor 2 3 oxidoreductase decarboxylating, EC 1.3.99.7
   H+ + FAD + Glutaryl-CoA mitochondria → CO2 + FADH2 + Crotonoyl-CoA  (cytosol)
   Genes: Vibrio_splendidus_S52_bc47__testmultiplegenomes.RAST.CDS.2980

5. Butanoyl CoA oxygen 2 oxidoreductase, EC 1.3.3.6, 1.3.8.1, 1.3.99.-
   FADH2 + Crotonoyl-CoA → H+ + FAD + Butanoyl-CoA  (cytosol)
   Genes: Vibrio_splendidus_S52_bc47__testmultiplegenomes.RAST.CDS.2980

6. S 3 Hydroxybutanoyl CoA hydro lyase, EC 4.2.1.-, 4.2.1.17, 4.2.1.55
   (S)-3-Hydroxybutanoyl-CoA → H2O + Crotonoyl-CoA  (cytosol)
   Genes: Vibrio_splendidus_S52_bc47__testmultiplegenomes.RAST.CDS.1031 or Vibrio_splendidus_S52_bc47__testmultiplegenomes.RAST.CDS.3714 or Vibrio_splendidus_S52_bc47__testmultiplegenomes.RAST.CDS.193

7. S 3 Hydroxybutanoyl CoA 3 epimerase, EC 5.1.2.3
   (S)-3-Hydroxybutanoyl-CoA ⇌ 3hbcoa_R  (cytosol)
   Genes: Vibrio_splendidus_S52_bc47__testmultiplegenomes.RAST.CDS.1031 or Vibrio_splendidus_S52_bc47__testmultiplegenomes.RAST.CDS.193

8. Octanoyl CoA oxygen 2 oxidoreductase, EC 1.3.3.6, 1.3.99.-, 1.3.99.13
   H+ + FAD + Octanoyl-CoA (n-C8:0CoA) ⇌ FADH2 + Trans-Oct-2-enoyl-CoA  (cytosol)
   Genes: Vibrio_splendidus_S52_bc47__testmultiplegenomes.RAST.CDS.2980 or Vibrio_splendidus_S52_bc47__testmultiplegenomes.RAST.CDS.1823

9. Lauroyl CoA acceptor 2 3 oxidoreductase, EC 1.3.3.6, 1.3.99.-, 1.3.99.13
   H+ + FAD + Dodecanoyl-CoA (n-C12:0CoA) ⇌ FADH2 + Trans-Dodec-2-enoyl-CoA  (cytosol)
   Genes: Vibrio_splendidus_S52_bc47__testmultiplegenomes.RAST.CDS.2980

10. Tetradecanoyl CoA acceptor 2 3 oxidoreductase, EC 1.3.3.6, 1.3.99.-, 1.3.99.13
   H+ + FAD + Tetradecanoyl-CoA (n-C14:0CoA) ⇌ FADH2 + Trans-Tetradec-2-enoyl-CoA  (cytosol)
   Genes: Vibrio_splendidus_S52_bc47__testmultiplegenomes.RAST.CDS.2980 or Vibrio_splendidus_S52_bc47__testmultiplegenomes.RAST.CDS.1823

11. Hexanoyl CoA acceptor 2 3 oxidoreductase, EC 1.3.3.6, 1.3.8.1, 1.3.99.-
   H+ + FAD + Hexanoyl-CoA (n-C6:0CoA) ⇌ FADH2 + Trans-Hex-2-enoyl-CoA  (cytosol)
   Genes: Vibrio_splendidus_S52_bc47__testmultiplegenomes.RAST.CDS.2980 or Vibrio_splendidus_S52_bc47__testmultiplegenomes.RAST.CDS.1823

12. Decanoyl CoA acceptor 2 3 oxidoreductase, EC 1.3.3.6, 1.3.99.-, 1.3.99.13
   H+ + FAD + Decanoyl-CoA (n-C10:0CoA) ⇌ FADH2 + Trans-Dec-2-enoyl-CoA  (cytosol)
   Genes: Vibrio_splendidus_S52_bc47__testmultiplegenomes.RAST.CDS.2980 or Vibrio_splendidus_S52_bc47__testmultiplegenomes.RAST.CDS.1823